Protein biosynthesis > organelle machinery > mitochondrial ribosome > small ribosomal subunit proteome > component mtRPS16
Ananas comosus, MapMan bin assignment (PLAZA 5.0)

Identifier: 17.7.1.2.14
Parent bin: Protein biosynthesis > organelle machinery > mitochondrial ribosome > small ribosomal subunit proteome

Genes assigned to this bin (1):
- LOC109706894 (30S ribosomal protein S16-2, chloroplastic/mitochondrial)
